Carbon fixation pathways in prokaryotes - Neisseria lisongii
KEGG pathway nls00720
Organism: Neisseria lisongii (Prokaryotes > Bacteria > Betaproteobacteria > Neisseria)
Derived from the reference map by orthology, which does not show that the pathway is active here.
Class: Metabolism > Energy metabolism

Carbon fixation is an important pathway for autotrophs living in various environments. Plants and cyanobacteria fix CO2 as organic compounds using solar energy mainly by the reductive pentose phosphate cycle (also called Calvin cycle, Calvin-Benson cycle, or Calvin-Benson-Bassham cycle). There are, at least, five additional carbon fixation pathways known to exist in autotrophic bacteria and archaea, which differ in reducing compounds, energy source, and oxygen sensitivity of enzymes. (i) The reductive citric acid cycle (Arnon-Buchanan cycle) is found in microaerophiles and anaerobes, such as green sulfur bacteria. In one complete turn of this cycle, four molecules of CO2 are fixed by the enzymes that are sensitive to oxygen, resulting in the production of one molecule of oxaloacetate, which is itself an intermediate of the cycle. (ii) The reductive acetyl-CoA pathway (Wood-Ljungdahl pathway) is found in strictly anaerobic bacteria and archaea (Proteobacteria, Planctomycetes, Spirochaetes, and Euryarchaeota), some of which are methane-forming. A bifunctional enzyme, carbon monoxide dehydrogenase/acetyl-CoA synthase, catalyzes the reactions from CO2 to CO and from CO2 to a methyl group, and then to generate acetyl-CoA. (iii) The 3-hydroxypropionate bicycle is found in some green non-sulphur bacteria of the family Chloroflexaceae. In one complete turn of this bicycle, three molecules of bicarbonate are converted into one molecule of pyruvate. In addition, this bicycle provides the secondary benefit of useful intermediates for biosynthesis: acetyl-CoA, glyoxylate, and succinyl-CoA. (iv) The hydroxypropionate-hydroxybutyrate cycle is found in aerobic Crenarchaeota, Acidianus, Metallosphaera, and Sulfolobales. Some of the intermediates and the carboxylation reactions are the same as in the 3-hydroxypropionate bicycle. One complete turn of this cycle generates two molecules of acetyl-CoA, one of which is reutilized in the the cycle and the other is removed for cell material biosynthesis. (v) The dicarboxylate-hydroxybutyrate cycle was named after its intermediates: succinate (a kind of dicarboxylate) and hydroxybutyrate. This cycle has been found only in Ignicoccus hospitals, a strictly anaerobic hyperthermophilic archaea. Recent genome study suggests that this cycle may exist in Desulfurococcales (to which Ignicoccus belongs) and Thermoproteales (a taxon close to the origin of archaea). The first half of the cycle, from acetyl-CoA to succinate-CoA, corresponds to the reductive citric acid cycle and the latter half of the cycle, from succinate-CoA to two molecules of acetyl-CoA, corresponds to the hydroxypropionate-hydroxybutyrate cycle.

## Reductive citrate cycle (Arnon-Buchanan cycle) (module M00173, partly present)
Step 1: Acetyl-CoA => Pyruvate. Reaction R01196 or R10866. No gene is listed for this step.
Step 2: Pyruvate => Phosphoenolpyruvate. ATP + Pyruvate + H2O <=> AMP + Phosphoenolpyruvate + Orthophosphate (R00199, EC 2.7.9.2). Catalysed by pyruvate, water dikinase: ppsA (PJU73_02285).
Step 3: Phosphoenolpyruvate => Oxaloacetate. Orthophosphate + Oxaloacetate <=> H2O + Phosphoenolpyruvate + CO2 (R00345, EC 4.1.1.31). Catalysed by phosphoenolpyruvate carboxylase: ppc (PJU73_07125).
Step 4: Oxaloacetate => (S)-Malate. (S)-Malate + NAD+ <=> Oxaloacetate + NADH + H+ (R00342, EC 1.1.1.37). Catalysed by malate dehydrogenase: PJU73_01585.
Step 5: (S)-Malate <=> Fumarate. (S)-Malate <=> Fumarate + H2O (R01082, EC 4.2.1.2). Catalysed by fumarate hydratase, class I: PJU73_04720.
Step 6: Fumarate <=> Succinate. Quinone + Succinate <=> Hydroquinone + Fumarate (R02164, EC 1.3.5.1). Catalysed by succinate dehydrogenase flavoprotein subunit: sdhA (PJU73_05835); succinate dehydrogenase iron-sulfur subunit: PJU73_05830; succinate dehydrogenase cytochrome b subunit: sdhC (PJU73_05845); succinate dehydrogenase membrane anchor subunit: sdhD (PJU73_05840).
Step 7: Succinate => Succinyl-CoA. Reaction R00405. No gene is listed for this step.
Step 8: Succinyl-CoA => 2-Oxoglutarate. Reaction R01197. No gene is listed for this step.
Step 9: 2-Oxoglutarate => Isocitrate. Isocitrate + NADP+ <=> 2-Oxoglutarate + CO2 + NADPH + H+ (R00267, EC 1.1.1.42). Catalysed by isocitrate dehydrogenase: PJU73_05990.
Step 10: Isocitrate => cis-Aconitate. Isocitrate <=> cis-Aconitate + H2O (R01900, EC 4.2.1.3). Catalysed by aconitate hydratase 2 / 2-methylisocitrate dehydratase: acnB (PJU73_04940).
Step 11: cis-Aconitate => Citrate. Citrate <=> cis-Aconitate + H2O (R01325, EC 4.2.1.3). Catalysed by aconitate hydratase 2 / 2-methylisocitrate dehydratase: acnB.
Step 12: Citrate => (3S)-Citryl-CoA. Reaction R01322. No gene is listed for this step.
Step 13: (3S)-Citryl-CoA => Oxaloacetate + Acetyl-CoA. Reaction R00354. No gene is listed for this step.

## Further reactions
Acetyl-CoA => Malonyl-CoA. ATP + Acetyl-CoA + HCO3- <=> ADP + Orthophosphate + Malonyl-CoA (R00742, EC 6.4.1.2). Catalysed by acetyl-CoA carboxylase, biotin carboxylase subunit: accC (PJU73_06155); acetyl-CoA carboxylase carboxyl transferase subunit alpha: PJU73_01705; acetyl-CoA carboxylase carboxyl transferase subunit beta: accD (PJU73_05175); acetyl-CoA carboxylase biotin carboxyl carrier protein: accB (PJU73_06150).
Formate + Tetrahydrofolate => 10-Formyltetrahydrofolate. Tetrahydrofolate + Formate + ATP <=> ADP + Orthophosphate + 10-Formyltetrahydrofolate (R00943, EC 6.3.4.3). Catalysed by formate--tetrahydrofolate ligase: PJU73_06355.
10-Formyltetrahydrofolate => 5,10-Methenyltetrahydrofolate. 5,10-Methenyltetrahydrofolate + H2O <=> 10-Formyltetrahydrofolate + H+ (R01655, EC 3.5.4.9). Catalysed by methylenetetrahydrofolate dehydrogenase (NADP+) / methenyltetrahydrofolate cyclohydrolase: folD (PJU73_09220).
5,10-Methenyltetrahydrofolate => 5,10-Methylenetetrahydrofolate. 5,10-Methylenetetrahydrofolate + NADP+ <=> 5,10-Methenyltetrahydrofolate + NADPH (R01220, EC 1.5.1.5). Catalysed by methylenetetrahydrofolate dehydrogenase (NADP+) / methenyltetrahydrofolate cyclohydrolase: folD.
5,10-Methylenetetrahydrofolate => 5-Methyltetrahydrofolate. 5-Methyltetrahydrofolate + NAD+ <=> 5,10-Methylenetetrahydrofolate + NADH + H+ (R07168, EC 1.5.1.54). Catalysed by methylenetetrahydrofolate reductase (NADH): metF (PJU73_02985).
Acetyl phosphate <=> Acetate. ATP + Acetate <=> ADP + Acetyl phosphate (R00315, EC 2.7.2.1). Catalysed by acetate kinase: PJU73_02260.
